(R)-mevalonate degradation in Aequorivita lipolytica

Class: Metabolic intermediate metabolism. Proteins placed by automatic annotation (unreviewed entries).

Sub-pathway: (S)-3-hydroxy-3-methylglutaryl-CoA from (R)-mevalonate
Step 1 of 1: hydroxymethylglutaryl-CoA reductase (EC 1.1.1.88). Genes: ESV24_05450 (A0A5C6YQQ5)
  (R)-mevalonate + 2 NAD(+) + CoA = (3S)-3-hydroxy-3-methylglutaryl-CoA + 2 NADH + 2 H(+) [RHEA:14833]
